A KEGG organism pathway
Organism: Spiribacter salinus (Prokaryotes > Bacteria > other Gammaproteobacteria > Spiribacter)
The steps and any description are KEGG's general ones. This genome's genes are matched to them by orthology.

Reactions:
- UDP-N-acetyl-alpha-D-glucosamine => UDP-N-acetyl-3-(1-carboxyvinyl)-D-glucosamine. Phosphoenolpyruvate + UDP-N-acetyl-alpha-D-glucosamine <=> UDP-N-acetyl-3-(1-carboxyvinyl)-D-glucosamine + Orthophosphate (R00660, EC 2.5.1.7). Catalysed by UDP-N-acetylglucosamine 1-carboxyvinyltransferase: SPISAL_06940.
- UDP-N-acetyl-3-(1-carboxyvinyl)-D-glucosamine => UDP-N-acetylmuramate. UDP-N-acetylmuramate + NAD+ <=> UDP-N-acetyl-3-(1-carboxyvinyl)-D-glucosamine + NADH + H+ (R03191, EC 1.3.1.98). Catalysed by UDP-N-acetylmuramate dehydrogenase: murB (SPISAL_06820).
- UDP-N-acetylmuramate => UDP-N-acetylmuramoyl-L-alanine. ATP + UDP-N-acetylmuramate + L-Alanine <=> ADP + Orthophosphate + UDP-N-acetylmuramoyl-L-alanine (R03193, EC 6.3.2.8). Catalysed by UDP-N-acetylmuramate--alanine ligase: murC (SPISAL_06825).
- UDP-N-acetylmuramoyl-L-alanine => UDP-N-acetylmuramoyl-L-alanyl-D-glutamate. ATP + UDP-N-acetylmuramoyl-L-alanine + D-Glutamate <=> ADP + Orthophosphate + UDP-N-acetylmuramoyl-L-alanyl-D-glutamate (R02783, EC 6.3.2.9). Catalysed by UDP-N-acetylmuramoylalanine--D-glutamate ligase: murD (SPISAL_06840).
- UDP-N-acetylmuramoyl-L-alanyl-gamma-D-glutamyl-L-lysine + D-Alanyl-D-alanine => UDPMurNAc(oyl-L-Ala-D-gamma-Glu-L-Lys-D-Ala-D-Ala). ATP + UDP-N-acetylmuramoyl-L-alanyl-gamma-D-glutamyl-L-lysine + D-Alanyl-D-alanine <=> ADP + Orthophosphate + UDPMurNAc(oyl-L-Ala-D-gamma-Glu-L-Lys-D-Ala-D-Ala) (R04573, EC 6.3.2.10). Catalysed by UDP-N-acetylmuramoyl-tripeptide--D-alanyl-D-alanine ligase: SPISAL_06850.
- UDPMurNAc(oyl-L-Ala-D-gamma-Glu-L-Lys-D-Ala-D-Ala) + di-trans,poly-cis-Undecaprenyl phosphate => MurAc(oyl-L-Ala-D-gamma-Glu-L-Lys-D-Ala-D-Ala)-diphospho-undecaprenol. UDPMurNAc(oyl-L-Ala-D-gamma-Glu-L-Lys-D-Ala-D-Ala) + di-trans,poly-cis-Undecaprenyl phosphate <=> UMP + MurAc(oyl-L-Ala-D-gamma-Glu-L-Lys-D-Ala-D-Ala)-diphospho-undecaprenol (R05629, EC 2.7.8.13). Catalysed by phospho-N-acetylmuramoyl-pentapeptide-transferase: mraY (SPISAL_06845).
- MurAc(oyl-L-Ala-D-gamma-Glu-L-Lys-D-Ala-D-Ala)-diphospho-undecaprenol => Undecaprenyl-diphospho-N-acetylmuramoyl-(N-acetylglucosamine)-L-alanyl-gamma-D-glutamyl-L-lysyl-D-alanyl-D-alanine. MurAc(oyl-L-Ala-D-gamma-Glu-L-Lys-D-Ala-D-Ala)-diphospho-undecaprenol + UDP-N-acetyl-alpha-D-glucosamine <=> Undecaprenyl-diphospho-N-acetylmuramoyl-(N-acetylglucosamine)-L-alanyl-gamma-D-glutamyl-L-lysyl-D-alanyl-D-alanine + UDP (R05662, EC 2.4.1.227). Catalysed by UDP-N-acetylglucosamine--N-acetylmuramyl-(pentapeptide) pyrophosphoryl-undecaprenol N-acetylglucosamine transferase: murG (SPISAL_06830).
- UDP-N-acetylmuramoyl-L-alanyl-D-glutamate => UDP-N-acetylmuramoyl-L-alanyl-gamma-D-glutamyl-meso-2,6-diaminopimelate. ATP + UDP-N-acetylmuramoyl-L-alanyl-D-glutamate + meso-2,6-Diaminoheptanedioate <=> ADP + Orthophosphate + UDP-N-acetylmuramoyl-L-alanyl-gamma-D-glutamyl-meso-2,6-diaminopimelate (R02788, EC 6.3.2.13). Catalysed by UDP-N-acetylmuramoyl-L-alanyl-D-glutamate--2,6-diaminopimelate ligase: murE (SPISAL_06855).
- UDP-N-acetylmuramoyl-L-alanyl-gamma-D-glutamyl-meso-2,6-diaminopimelate + D-Alanyl-D-alanine => UDP-N-acetylmuramoyl-L-alanyl-D-glutamyl-6-carboxy-L-lysyl-D-alanyl-D-alanine. ATP + UDP-N-acetylmuramoyl-L-alanyl-gamma-D-glutamyl-meso-2,6-diaminopimelate + D-Alanyl-D-alanine <=> ADP + Orthophosphate + UDP-N-acetylmuramoyl-L-alanyl-D-glutamyl-6-carboxy-L-lysyl-D-alanyl-D-alanine (R04617, EC 6.3.2.10). Catalysed by UDP-N-acetylmuramoyl-tripeptide--D-alanyl-D-alanine ligase: SPISAL_06850.
- UDP-N-acetylmuramoyl-L-alanyl-D-glutamyl-6-carboxy-L-lysyl-D-alanyl-D-alanine + di-trans,poly-cis-Undecaprenyl phosphate => Undecaprenyl-diphospho-N-acetylmuramoyl-L-alanyl-D-glutamyl-meso-2,6-diaminopimeloyl-D-alanyl-D-alanine. UDP-N-acetylmuramoyl-L-alanyl-D-glutamyl-6-carboxy-L-lysyl-D-alanyl-D-alanine + di-trans,poly-cis-Undecaprenyl phosphate <=> UMP + Undecaprenyl-diphospho-N-acetylmuramoyl-L-alanyl-D-glutamyl-meso-2,6-diaminopimeloyl-D-alanyl-D-alanine (R05630, EC 2.7.8.13). Catalysed by phospho-N-acetylmuramoyl-pentapeptide-transferase: mraY.
- Undecaprenyl-diphospho-N-acetylmuramoyl-L-alanyl-D-glutamyl-meso-2,6-diaminopimeloyl-D-alanyl-D-alanine => Undecaprenyl-diphospho-N-acetylmuramoyl-(N-acetylglucosamine)-L-alanyl-D-glutamyl-meso-2,6-diaminopimeloyl-D-alanyl-D-alanine. Undecaprenyl-diphospho-N-acetylmuramoyl-L-alanyl-D-glutamyl-meso-2,6-diaminopimeloyl-D-alanyl-D-alanine + UDP-N-acetyl-alpha-D-glucosamine <=> Undecaprenyl-diphospho-N-acetylmuramoyl-(N-acetylglucosamine)-L-alanyl-D-glutamyl-meso-2,6-diaminopimeloyl-D-alanyl-D-alanine + UDP (R05032, EC 2.4.1.227). Catalysed by UDP-N-acetylglucosamine--N-acetylmuramyl-(pentapeptide) pyrophosphoryl-undecaprenol N-acetylglucosamine transferase: murG.
- UDP-N-acetyl-3-(1-carboxyvinyl)-D-glucosamine => UDP-N-acetylmuramate. UDP-N-acetylmuramate + NADP+ <=> UDP-N-acetyl-3-(1-carboxyvinyl)-D-glucosamine + NADPH + H+ (R03192, EC 1.3.1.98). Catalysed by UDP-N-acetylmuramate dehydrogenase: murB.
- D-Alanine <=> D-Alanyl-D-alanine. ATP + 2 D-Alanine <=> ADP + Orthophosphate + D-Alanyl-D-alanine (R01150, EC 6.3.2.4). Catalysed by D-alanine-D-alanine ligase: ddl (SPISAL_06815).
- trans,trans-Farnesyl diphosphate => di-trans,poly-cis-Undecaprenyl diphosphate. trans,trans-Farnesyl diphosphate + 8 Isopentenyl diphosphate <=> di-trans,poly-cis-Undecaprenyl diphosphate + 8 Diphosphate (R06447, EC 2.5.1.31). Catalysed by undecaprenyl diphosphate synthase: SPISAL_04480.
- di-trans,poly-cis-Undecaprenyl diphosphate => di-trans,poly-cis-Undecaprenyl phosphate. di-trans,poly-cis-Undecaprenyl diphosphate + H2O <=> di-trans,poly-cis-Undecaprenyl phosphate + Orthophosphate (R05627, EC 3.6.1.27). Catalysed by undecaprenyl-diphosphatase: SPISAL_00580.

Other genes on the map:
- SPISAL_01400: multimodular transpeptidase-transglycosylase [K05366; EC 2.4.99.28, 3.4.16.4]
- SPISAL_07140: Penicillin-binding protein 2 (PBP-2) [K05515; EC 3.4.16.4]
- SPISAL_06860: penicillin binding protein transpeptidase domain-containing protein [K03587; EC 3.4.16.4]
- SPISAL_07160: D-alanyl-D-alanine carboxypeptidase [K07258; EC 3.4.16.4]

The pathway described above: Peptidoglycan biosynthesis - Spiribacter salinus
KEGG pathway ssal00550
Class: Metabolism > Glycan biosynthesis and metabolism
